Pathway: Mismatch repair - Capsella rubella (pink shepherd's-purse)
KEGG pathway crb03430
Organism: Capsella rubella (pink shepherd's-purse) (Eukaryotes > Plants > Eudicots > Mustard family)
Projected from a reference pathway through KEGG orthologs, so not all of it need apply to this organism.
Class: Genetic Information Processing > Replication and repair

DNA mismatch repair (MMR) is a highly conserved biological pathway that plays a key role in maintaining genomic stability. MMR corrects DNA mismatches generated during DNA replication, thereby preventing mutations from becoming permanent in dividing cells. MMR also suppresses homologous recombination and was recently shown to play a role in DNA damage signaling. Defects in MMR are associated with genome-wide instability, predisposition to certain types of cancer including HNPCC, resistance to certain chemotherapeutic agents, and abnormalities in meiosis and sterility in mammalian systems. The Escherichia coli MMR pathway has been extensively studied and is well characterized. In E. coli, the mismatch-activated MutS-MutL-ATP complex licenses MutH to incise the nearest unmethylated GATC sequence. UvrD and an exonuclease generate a gap. This gap is filled by pol III and DNA ligase. The GATC sites are then methylated by Dam. Several human MMR proteins have been identified based on their homology to E. coli MMR proteins. These include human homologs of MutS and MutL. Although E. coli MutS and MutL proteins are homodimers, human MutS and MutL homologs are heterodimers. The role of hemimethylated dGATC sites as a signal for strand discrimination is not conserved from E. coli to human. Human MMR is presumed to be nick-directed in vivo, and is thought to discriminate daughter and template strands using a strand-specific nick.

Genes
- 17895668: uncharacterized protein LOC17895668 isoform X1 [K07456]
- 17893421: single-stranded DNA-binding protein, mitochondrial [K03111]
- 17882757: DNA mismatch repair protein PMS1 isoform X1 [K10858]
- 17884518: DNA mismatch repair protein MLH1 [K08734]
- 17883252: DNA mismatch repair protein MSH6 [K08737]
- 17893384: DNA mismatch repair protein MSH7 [K08737]
- 17891110: DNA mismatch repair protein MSH2 [K08735]
- 17878284: DNA mismatch repair protein MSH3 [K08736]
- 17880328: DNA mismatch repair protein MLH3 [K08739]
- 17881446: replication factor C subunit 1 isoform X2 [K10754]
- 17896501: replication factor C subunit 2 [K10755]
- 17897708: replication factor C subunit 4 [K10755]
- 17884503: replication factor C subunit 3 [K10756]
- 17895793: replication factor C subunit 5 [K10756]
- 111828547: proliferating cell nuclear antigen 2-like [K04802]
- 17888571: proliferating cell nuclear antigen 2 [K04802]
- 17896813: LOW QUALITY PROTEIN: proliferating cellular nuclear antigen 1 [K04802]
- 17897386: exonuclease 1 [K10746; EC 3.1.-.-]
- 17900595: exonuclease 1 isoform X2 [K10746; EC 3.1.-.-]
- 17874692: replication protein A 70 kDa DNA-binding subunit C [K07466]
- 17877272: replication protein A 70 kDa DNA-binding subunit D [K07466]
- 17878457: replication protein A 70 kDa DNA-binding subunit E [K07466]
- 17881545: replication protein A 70 kDa DNA-binding subunit B [K07466]
- 17891246: replication protein A 70 kDa DNA-binding subunit A [K07466]
- 17888859: replication protein A 32 kDa subunit A [K10739]
- 17892120: replication protein A 32 kDa subunit B [K10739]
- 17880309: replication protein A 14 kDa subunit B [K10740]
- 17886471: replication protein A 14 kDa subunit A [K10740]
- 17874906: DNA polymerase delta catalytic subunit isoform X1 [K02327; EC 2.7.7.7]
- 17888163: DNA polymerase delta small subunit isoform X1 [K02328]
- 17895735: uncharacterized protein LOC17895735 isoform X1 [K03504]
- 17897281: uncharacterized protein LOC17897281 [K03505]
- 17899705: DNA ligase 1 [K10747; EC 6.5.1.1, 6.5.1.6, 6.5.1.7]
